AGORA2 Oxalobacter formigenes HOxBLS, a genome-scale metabolic model of Oxalobacter formigenes HOxBLS: subsystems with one or two reactions
Reactions are grouped by the subsystem they have in other AGORA2 strains.

Transport
- ADP [cytoplasm] + 3 H+ [periplasm] + phosphate [cytoplasm] → ATP [cytoplasm] + H2O [cytoplasm] + 2 H+ [cytoplasm]. ATP synthase three protons for one ATP , periplasmatic, no gene assigned.
- Formate [cytoplasm] + H+ [cytoplasm] + oxalate(2-) [periplasm] ⇌ Formate [periplasm] + H+ [periplasm] + oxalate(2-) [cytoplasm]. Formate/ oxalate exchange, periplasmatic, no gene assigned.

Cholesterol metabolism
- Dimethylallyl diphosphate + Isopentenyl diphosphate → Geranyl diphosphate + Diphosphate in the cytoplasm. Dimethylallyltranstransferase (EC 2.5.1.1), encoded by 556268.6.peg.2150 or 556268.6.peg.2224.
- Geranyl diphosphate + Isopentenyl diphosphate → Farnesyl diphosphate + Diphosphate in the cytoplasm. Geranyltranstransferase (EC 2.5.1.10), encoded by 556268.6.peg.2150 or 556268.6.peg.2224.

Fructose and mannose metabolism
- D-Fructose 6-phosphate + phosphate → Acetyl phosphate + D-Erythrose 4-phosphate + H2O in the cytoplasm. D-Fructose-6-phosphate D-erythrose-4-phosphate-lyase (EC 4.1.2.22), encoded by 556268.6.peg.2101.
- D-Fructose 1-phosphate ⇌ Dihydroxyacetone phosphate + D-Glyceraldehyde in the cytoplasm. D-Fructose 1-Phosphate D-Glyceraldehyde-3-Phosphate-Lyase (EC 4.1.2.13), encoded by 556268.6.peg.822.

Respiration
- Formate [cytoplasm] + 3 H+ [cytoplasm] + Ubiquinone-8 [cytoplasm] → CO2 [cytoplasm] + 2 H+ [periplasm] + Ubiquinol-8 [cytoplasm]. formate dehydrogenase (quinone-8: 2 protons), periplasmatic, no gene assigned.
- 4.5 H+ [cytoplasm] + NADH [cytoplasm] + Ubiquinone-8 [cytoplasm] → 3.5 H+ [periplasm] + NAD+ [cytoplasm] + Ubiquinol-8 [cytoplasm]. NADH dehydrogenase (ubiquinone-8 & 3.5 protons), periplasmatic, no gene assigned.

Nucleotide sugar metabolism
- dTTP + D-Glucose 1-phosphate + H+ → dTDP-glucose(2-) + Diphosphate in the cytoplasm. Glucose-1-Phosphate Thymidylyltransferase (EC 2.7.7.24), encoded by 556268.6.peg.1922 or 556268.6.peg.2672.
- dTDP-glucose(2-) → dTDP-4-dehydro-6-deoxy-alpha-D-glucose(2-) + H2O in the cytoplasm. DTDPglucose 4, 6-Dehydratase (EC 4.2.1.46), encoded by 556268.6.peg.2676 or 556268.6.peg.2685.

Galactose metabolism
- D-Glucose 1-phosphate + H+ + UTP ⇌ Diphosphate + UDPglucose in the cytoplasm. UTP-Glucose-1-Phosphate Uridylyltransferase (EC 2.7.7.9), encoded by 556268.6.peg.139 or 556268.6.peg.1547.
- UDPglucose ⇌ UDP-D-galactose(2-) in the cytoplasm. UDPglucose 4-Epimerase (EC 5.1.3.2), encoded by 556268.6.peg.1854 or 556268.6.peg.2340.

tRNA Charging
- ATP + L-glutamate + tRNA (Glu) → AMP + L-Glutamyl-tRNA(Glu) + Diphosphate in the cytoplasm. Glutamyl-tRNA synthetase (EC 6.1.1.17), encoded by 556268.6.peg.1579.

Miscellaneous
- CO2 + H2O ⇌ H+ + Bicarbonate in the cytoplasm. Carboxylic Acid Dissociation (EC 4.2.1.1), encoded by 556268.6.peg.1893.

Others
- Malonate + H+ → Acetate + CO2 in the cytoplasm. Malonate decarboxylase (EC 4.1.1.89), encoded by 556268.6.peg.297 and 556268.6.peg.298 and 556268.6.peg.299 and 556268.6.peg.300 and 556268.6.peg.301 and 556268.6.peg.302 and 556268.6.peg.303.
- H2O + Peptide-L-methionine + Oxidized thioredoxin ⇌ Peptide-L-methionine (R)-S-oxide + Reduced thioredoxin in the cytoplasm. Peptide-methionine thioredoxin-disulfide S-oxidoreductase, encoded by 556268.6.peg.92.

Oxidative phosphorylation
- H2O + Diphosphate → H+ + 2 phosphate in the cytoplasm. Inorganic Diphosphatase (EC 3.6.1.1), encoded by 556268.6.peg.375.

ROS detoxification
- 2 H+ + 2 superoxide → Hydrogen peroxide + O2 in the cytoplasm. Superoxide Dismutase (EC 1.15.1.1), encoded by 556268.6.peg.1657.
- Hydrogen peroxide + Reduced thioredoxin → 2 H2O + Oxidized thioredoxin in the cytoplasm. hydrogen peroxide reductase (thioredoxin) (EC 1.11.1.7), encoded by 556268.6.peg.61.

Butanoate metabolism
- H2O + NADP+ + Succinic semialdehyde ⇌ 2 H+ + NADPH + Succinate in the cytoplasm. succinate-semialdehyde dehydrogenase (NADP), reversible (EC 1.2.1.16), encoded by 556268.6.peg.1218.

Sulfur metabolism
- H+ + NADPH + Oxidized thioredoxin ⇌ NADP+ + Reduced thioredoxin in the cytoplasm. Thioredoxin reductase (EC 1.8.1.9), encoded by 556268.6.peg.1382 or 556268.6.peg.2620 or 556268.6.peg.744.

Heme synthesis
- Hydroxymethylbilane → H2O + Uroporphyrinogen III in the cytoplasm. Uroporphyrinogen-Iii Synthase (EC 4.2.1.75), encoded by 556268.6.peg.97.